Glycine biosynthesis in Polaribacter gangjinensis

Class: Amino-acid biosynthesis. Proteins placed by automatic annotation (unreviewed entries).

Sub-pathway: glycine from L-serine
Step 1 of 1: glycine hydroxymethyltransferase (EC 2.1.2.1). Genes: glyA (BTO13_03840, A0A2S7WA22)
  (6R)-5,10-methylene-5,6,7,8-tetrahydrofolate + glycine + H2O = (6S)-5,6,7,8-tetrahydrofolate + L-serine [RHEA:15481]
